Porphyrin metabolism - Telmatherina bonti
KEGG pathway tbt00860
Organism: Telmatherina bonti
Genes are placed on KEGG's reference pathway by orthology. The organism may not use every step.
Only part of this genome's gene assignments is listed here.
Class: Metabolism > Metabolism of cofactors and vitamins

## Reactions
  L-Glutamate => L-Glutamyl-tRNA(Glu). tRNA(Glu) + L-Glutamate + ATP <=> L-Glutamyl-tRNA(Glu) + Diphosphate + AMP (R05578, EC 6.1.1.17). Catalysed by glutamyl-tRNA synthetase: ears2 (306774596).
